Organism: Thalassoglobus polymorphus. Proteins placed by automatic annotation (unreviewed entries).

Member: 3-deoxy-8-phosphooctulonate synthase (EC 2.5.1.55). Genes: kdsA (Mal48_02710, A0A517QHD6)
  D-arabinose 5-phosphate + phosphoenolpyruvate + H2O = 3-deoxy-alpha-D-manno-2-octulosonate-8-phosphate + phosphate [RHEA:14053]

Pathway: lipopolysaccharide biosynthesis (bacterial outer membrane biogenesis) in Thalassoglobus polymorphus.
